Folate biosynthesis in Desulfosarcina cetonica JCM 12296
Subsystem of EMBL GEMs Desulfosarcina cetonica JCM 12296, a genome-scale metabolic model of Desulfosarcina cetonica JCM 12296. It holds 3 reactions and 1 gene.
The model file names no subsystems; reactions are grouped by the subsystem or pathway that their identifiers have in BiGG, VMH, KEGG or MetaCyc, so a group may be only a fragment of its pathway.

1. Dihydroneopterin aldolase (DHNPA_1)
   Dihydroneopterin → Glycolaldehyde + 2 Amino 4 hydroxy 6 hydroxymethyl 7 8 dihydropteridine  (cytosol)

2. Dihydropteroate synthase (DHPS)
   4-Aminobenzoate + 2 Amino 4 hydroxy 6 hydroxymethyl 7 8 dihydropteridine → Dihydropteroate + H2O  (cytosol)
   Genes: WP_054693135.1

3. PABB, EC 2.6.1.85
   Chorismate + Ammonium → 4-amino-4-deoxychorismate + H2O  (cytosol)